EMBL GEMs Pantoea alhagi LTYR 11Z: genome-scale metabolic model of Pantoea alhagi LTYR 11Z
Built automatically with CarveMe from the RefSeq genome (Machado et al. 2018, PMID 30192979).

The model has 2524 reactions, 1607 metabolites and 1227 genes. Metabolites by compartment: cytosol 913, periplasm 391, extracellular space 303.
The model file names no subsystems; reactions are grouped by the subsystem or pathway that their identifiers have in BiGG, VMH, KEGG or MetaCyc, so a group may be only a fragment of its pathway.

Subsystems (reactions, genes):
- Exchange and demand reactions: 301, 0
- Transport, Inner Membrane: 271, 211
- Transport, Outer Membrane Porin: 243, 12
- Glycerophospholipid metabolism: 224, 26
- Cofactor and Prosthetic Group Biosynthesis: 181, 175
- Nucleotide Salvage Pathway: 142, 92
- Cell Envelope Biosynthesis: 133, 55
- Alternate Carbon Metabolism: 122, 103
- Transport: 103, 150
- Inorganic Ion Transport and Metabolism: 65, 61
- Membrane Lipid Metabolism: 64, 35
- Oxidative Phosphorylation: 53, 70
- Lipopolysaccharide Biosynthesis / Recycling: 51, 38
- Transport, extracellular: 48, 41
- Transport, Outer Membrane: 41, 24
- Arginine and proline metabolism: 40, 41
- Murein Recycling: 35, 36
- Purine and Pyrimidine Biosynthesis: 25, 24
- Glycolysis / Gluconeogenesis: 25, 37
- Tyrosine, Tryptophan, and Phenylalanine Metabolism: 21, 27
- Reactions with no subsystem: 18, 20
- Methionine Metabolism: 17, 18
- Valine, leucine, and isoleucine metabolism: 16, 17
- Citric Acid Cycle: 14, 19
- Cysteine Metabolism: 14, 33
- Threonine and Lysine Metabolism: 14, 23
- Histidine metabolism: 14, 13
- Pyruvate metabolism: 13, 22
- Murein Biosynthesis: 12, 11
- Nitrogen metabolism: 11, 9
- Pentose phosphate pathway: 11, 16
- Glycine and Serine Metabolism: 10, 15
- Folate Metabolism: 9, 10
- 4 hydroxyphenylacetate catabolism: 8, 4
- Alanine and Aspartate Metabolism: 8, 12
- Lysine metabolism: 6, 6
- Putative Transporters: 6, 5
- Glutamate metabolism: 6, 8
- Anaplerotic Reactions: 6, 7
- Aromatic Compounds Degradation, B Ketoadipate pathway: 5, 2
- Sulfur metabolism: 5, 4
- Methylglyoxal Metabolism: 5, 12
- Carbohydrates and related molecules: 4, 2
- Glycolysis: 3, 4
- Butanoate metabolism: 3, 4
- Glycerolipid metabolism: 3, 5
- Redox Metabolism: 3, 1
- ATP-driven transport: 3, 13
- Starch and sucrose metabolism: 3, 3
- Fatty Acid Metabolism: 3, 4
- Fructose and mannose metabolism: 3, 2
- Central Metabolism: 3, 4
- Glyoxylate and dicarboxylate metabolism: 3, 3
- Glycine, serine, alanine, and threonine metabolism: 3, 3
- Glyoxylate Metabolism: 3, 4
- Pyrimidine metabolism: 3, 3
- NAD Metabolism: 3, 1
- Aromatic Acid Breakdown: 2, 3
- Tyrosine metabolism: 2, 1
- Nucleotides: 2, 1
- Nucleotide Metabolism: 2, 2
- Secondary transporters: 2, 2
- Phosphate and sulfur: 2, 1
- Galactose metabolism: 2, 0
- Glucan Metabolism: 2, 1
- Oxidoreduction of electron transfer metabolites: 2, 14
- Biomass and maintenance functions: 2, 5
- Amino Acid Metabolism: 2, 2
- Respiration: 2, 1
- Aromatic Compound degradation: 2, 1
- Xylan Metabolism: 2, 1
- Carbohydrate Metabolism: 1, 1
- Fatty Acid Degradation: 1, 1
- Vitamins and Cofactor Biosynthesis: 1, 1
- ARG transport: 1, 1
- Glycine, serine and threonine metabolism: 1, 1
- Alternate Carbon and Nitrogen source, Amines and Polyamines Metabolism: 1, 1
- Cellulose Metabolism: 1, 1
- Other Amino Acid Metabolism: 1, 3
- Methane metabolism: 1, 2
- Energy Metabolism: 1, 0
- Iron uptake and metabolism: 1, 3
- Membrane bioenergetics: 1, 1
- Photosynthesis: 1, 0
- Calvin cycle/Pentose phosphate pathway: 1, 1
- Glutathione metabolism: 1, 2
- Laminarine Metabolism: 1, 1
- Polyprenyl Metabolism: 1, 1
- Inositol phosphate metabolism: 1, 0
- 1 2 Propanediol Catabolism: 1, 0
- Inositol Metabolism: 1, 1
- Other: 1, 0
- ORN transport: 1, 4
- Vitamin B6 metabolism: 1, 1
- Raffinose Metabolism: 1, 1
- Pentose and glucuronate interconversions: 1, 0
- Alanine, aspartate and glutamate metabolism: 1, 0
- SUCC transport: 1, 1
- Lipopolysaccharide biosynthesis: 1, 1
- Cofactor and Prosthetic Group Metabolism: 1, 4
- Thiamine metabolism: 1, 0
- Amino acids and related molecules: 1, 1
- Tryptophan metabolism: 1, 4
- Aminosugar metabolism: 1, 1
- Nucleotides and nucleic acids: 1, 4

Biomass reaction Biomass reaction: 0.000215957 10-Formyltetrahydrofolate + 0.497466 L-Alanine + 0.000215957 S-Adenosyl-L-methionine + 0.286451 L-Arginine + 0.233442 L-Asparagine + 0.233442 L-Aspartate + 52.4155 ATP + 0.00504062 Calcium + 0.00504062 Chloride + 0.000557809 Coenzyme A + 9.68419e-05 Co2+ + 0.129292 CTP + 0.000686609 Cu2+ + 0.0886878 L-Cysteine + 0.0253397 DATP + 0.0261638 DCTP + 0.0261638 DGTP + 0.0253397 DTTP + 0.000215957 Flavin adenine dinucleotide oxidized + 0.00650293 Fe2+ + 0.00756142 Fe3+ + 0.254849 L-Glutamine + 0.254849 L-Glutamate + 0.59329 Glycine + 0.208303 GTP + 47.0666 H2O + 0.0917461 L-Histidine + 0.281354 L-Isoleucine + 0.189029 Potassium + 0.436303 L-Leucine + 0.332324 L-Lysine + 0.148832 L-Methionine + 0.00840103 Magnesium + 0.000215957 5,10-Methylenetetrahydrofolate + 0.000669178 Mn2+ + 9.68419e-05 Menaquinol 8 + 0.00177318 Nicotinamide adenine dinucleotide + 0.000432883 Nicotinamide adenine dinucleotide phosphate + 0.179414 L-Phenylalanine + 0.214074 L-Proline + 0.000215957 Pyridoxal 5'-phosphate + 0.000215957 Riboflavin + 0.208977 L-Serine + 0.004201 Sulfate + 0.000215957 5,6,7,8-Tetrahydrofolate + 0.000215957 Thiamine diphosphate + 0.245675 L-Threonine + 0.0550478 L-Tryptophan + 0.133541 L-Tyrosine + 0.0968419 Undecaprenyl-diphospho-N-acetylmuramoyl-(N-acetylglucosamine)-L-ala-D-glu-meso-2,6-diaminopimeloyl-D-ala-D-ala + 0.139553 UTP + 0.409798 L-Valine + 0.000330231 Zinc => 52.2462 ADP + 52.2462 H+ + 52.242 Phosphate + 0.749462 Diphosphate